Organism: Pseudomonas anguilliseptica. Proteins placed by automatic annotation (unreviewed entries).

Member. Genes: SAMN05421553_4484 (A0A1H5HSL7)
  apo-[peptidyl-carrier protein] + CoA = holo-[peptidyl-carrier protein] + adenosine 3',5'-bisphosphate + H(+) [RHEA:46228]
  apo-[aryl-carrier protein] + CoA = holo-[aryl-carrier protein] + adenosine 3',5'-bisphosphate + H(+) [RHEA:48404]

Pathway: enterobactin biosynthesis (siderophore biosynthesis) in Pseudomonas anguilliseptica.
